# Lipopolysaccharide biosynthesis - Bradyrhizobium dasycarpae
KEGG pathway bdy00540
Organism: Bradyrhizobium dasycarpae (Prokaryotes > Bacteria > Alphaproteobacteria > Bradyrhizobium)
Projected from a reference pathway through KEGG orthologs, so not all of it need apply to this organism.
Only part of this genome's gene assignments is listed here.
Class: Metabolism > Glycan biosynthesis and metabolism

## Reactions
* UDP-N-acetyl-alpha-D-glucosamine => UDP-3-O-(3-hydroxytetradecanoyl)-N-acetylglucosamine. (3R)-3-Hydroxytetradecanoyl-[acyl-carrier protein] + UDP-N-acetyl-alpha-D-glucosamine <=> Acyl-carrier protein + UDP-3-O-(3-hydroxytetradecanoyl)-N-acetylglucosamine (R04567, EC 2.3.1.129). Catalysed by UDP-N-acetylglucosamine acyltransferase: lpxA (ACETMP_07900).
* UDP-3-O-(3-hydroxytetradecanoyl)-N-acetylglucosamine => UDP-3-O-(3-hydroxytetradecanoyl)-D-glucosamine. UDP-3-O-(3-hydroxytetradecanoyl)-N-acetylglucosamine + H2O <=> UDP-3-O-(3-hydroxytetradecanoyl)-D-glucosamine + Acetate (R04587, EC 3.5.1.108). Catalysed by UDP-3-O-[3-hydroxymyristoyl] N-acetylglucosamine deacetylase: lpxC (ACETMP_30885).
* Lipid A disaccharide => 2,3,2'3'-Tetrakis(3-hydroxytetradecanoyl)-D-glucosaminyl-1,6-beta-D-glucosamine 1,4'-bisphosphate. ATP + Lipid A disaccharide <=> ADP + 2,3,2'3'-Tetrakis(3-hydroxytetradecanoyl)-D-glucosaminyl-1,6-beta-D-glucosamine 1,4'-bisphosphate (R04657, EC 2.7.1.130). Catalysed by tetraacyldisaccharide 4'-kinase: lpxK (ACETMP_18355).
